Thiamine diphosphate biosynthesis in Trametes pubescens

Class: Cofactor biosynthesis. Proteins placed by automatic annotation (unreviewed entries).

Sub-pathway: thiamine phosphate from 4-amino-2-methyl-5-diphosphomethylpyrimidine and 4-methyl-5-(2-phosphoethyl)-thiazole
Step 1 of 1: thiamine phosphate synthase (EC 2.5.1.3); hydroxyethylthiazole kinase (EC 2.7.1.50). Genes: TRAPUB_11149 (A0A1M2VXN2)
  4-methyl-5-(2-phosphooxyethyl)-thiazole + 4-amino-2-methyl-5-(diphosphooxymethyl)pyrimidine + H(+) = thiamine phosphate + diphosphate [RHEA:22328]
  2-(2-carboxy-4-methylthiazol-5-yl)ethyl phosphate + 4-amino-2-methyl-5-(diphosphooxymethyl)pyrimidine + 2 H(+) = thiamine phosphate + CO2 + diphosphate [RHEA:47848]
  2-[(2R,5Z)-2-carboxy-4-methylthiazol-5(2H)-ylidene]ethyl phosphate + 4-amino-2-methyl-5-(diphosphooxymethyl)pyrimidine + 2 H(+) = thiamine phosphate + CO2 + diphosphate [RHEA:47844]
  5-(2-hydroxyethyl)-4-methylthiazole + ATP = 4-methyl-5-(2-phosphooxyethyl)-thiazole + ADP + H(+) [RHEA:24212]
